lidocaine pharmacokinetics pathway
Mus musculus, Rat Genome Database Pathway Ontology annotations

The pathway of processing - absorption, distribution, metabolism or elimination - of lidocaine. Genetic variations can result in changes in the availability of the drug.

Identifier: PW:0002537
Parent terms: is a lidocaine drug pathway
Evidence codes: ISO sequence orthology

Genes annotated directly: ISO from SMPDB (4):
- Cyp1a2 (cytochrome P450, family 1, subfamily a, polypeptide 2)
- Cyp3a11 (cytochrome P450, family 3, subfamily a, polypeptide 11)
- Scn10a (sodium channel, voltage-gated, type X, alpha)
- Scn1b (sodium channel, voltage-gated, type I, beta)
